Organism: Ureibacillus acetophenoni. Proteins placed by automatic annotation (unreviewed entries).

Other members. Genes: lspA (SAMN05877842_101398, A0A285U531), lspA (SAMN05877842_106194, A0A285UDM2)

Pathway: lipoprotein biosynthesis (signal peptide cleavage) (protein modification) in Ureibacillus acetophenoni.
